Thiamine diphosphate biosynthesis in Aeromicrobium ginsengisoli

Class: Cofactor biosynthesis. Proteins placed by automatic annotation (unreviewed entries).

Sub-pathway: thiamine diphosphate from thiamine phosphate
Step 1 of 1: thiamine-phosphate kinase (EC 2.7.4.16). Genes: thiL (ESP70_003685, A0A5M4FIA7)
  thiamine phosphate + ATP = thiamine diphosphate + ADP [RHEA:15913]
